Organism: Burkholderia thailandensis E264. Proteins placed by automatic annotation (unreviewed entries).

Member: thymidylate synthase (EC 2.1.1.45). Genes: thyA (BTH_I1680, Q2SXY2)
  dUMP + (6R)-5,10-methylene-5,6,7,8-tetrahydrofolate = 7,8-dihydrofolate + dTMP [RHEA:12104]

Pathway: dTTP biosynthesis (pyrimidine metabolism) in Burkholderia thailandensis E264.
